Organism: Vibrio furnissii. Proteins placed by automatic annotation (unreviewed entries).

Member: 6-carboxytetrahydropterin synthase (EC 4.1.2.50). Genes: AMR76_19035 (A0A0Q2SAG2)
  7,8-dihydroneopterin 3'-triphosphate + H2O = 6-carboxy-5,6,7,8-tetrahydropterin + triphosphate + acetaldehyde + 2 H(+) [RHEA:27966]
Member: 7-carboxy-7-deazaguanine synthase (EC 4.3.99.3). Genes: queE (AMR76_17180, A0A0Q2M9N8)
  6-carboxy-5,6,7,8-tetrahydropterin + H(+) = 7-carboxy-7-carbaguanine + NH4(+) [RHEA:27974]
Member: 7-cyano-7-deazaguanine synthase (EC 6.3.4.20). Genes: queC (AMR76_17175, A0A0Q2M905)
  7-carboxy-7-carbaguanine + NH4(+) + 2 ATP = 7-cyano-7-carbaguanine + 2 AMP + 2 diphosphate + 2 H(+) [RHEA:27982]

Pathway: 7-cyano-7-deazaguanine biosynthesis (purine metabolism) in Vibrio furnissii.
